One subsystem of EMBL GEMs Hyphomonas adhaerens MHS 3, a genome-scale metabolic model of Hyphomonas adhaerens MHS 3: 17 reactions and 5 genes.
The model file names no subsystems; reactions are grouped by the subsystem or pathway that their identifiers have in BiGG, VMH, KEGG or MetaCyc, so a group may be only a fragment of its pathway.

- 3,4-Dihydroxybenzoate [extracellular space] <=> 3,4-Dihydroxybenzoate [periplasm]. 3,4DHBZt2, no gene assigned.
- 3-Methylbutanoic acid [extracellular space] <=> 3-Methylbutanoic acid [periplasm]. 3-methylbutanoic acid transport via diffusion (extracellular to periplasm), encoded by WP_035569938.1 or WP_051596351.1.
- 3-Oxoadipate [extracellular space] <=> 3-Oxoadipate [periplasm]. 3OXOADPt LPAREN ex RPAREN, no gene assigned.
- 4-Hydroxybenzoate [extracellular space] <=> 4-Hydroxybenzoate [periplasm]. 4-Hydroxybenzoate transport (extracellular), encoded by WP_035569938.1 or WP_051596351.1.
- Arsenate [extracellular space] <=> Arsenate [periplasm]. Arsenate transporter (extracellular to periplasm), encoded by WP_035569938.1 or WP_051596351.1.
- Butanol [extracellular space] <=> Butanol [periplasm]. Butanol transport via diffusion (extracellular to periplasm), encoded by WP_035569938.1 or WP_051596351.1.
- Catechol [extracellular space] <=> Catechol [periplasm]. Catechol transport via diffusion  extracellular to periplasm, no gene assigned.
- Fe-enterobactin [extracellular space] + H+ [periplasm] => H+ [cytosol] + Fe-enterobactin [periplasm]. Fe-enterobactin transport via ton system (extracellular), no gene assigned.
- Guanine [extracellular space] <=> Guanine [periplasm]. Guanine transport via diffusion (extracellular to periplasm), encoded by WP_035569938.1 or WP_051596351.1.
- Bicarbonate [extracellular space] <=> Bicarbonate [periplasm]. Bicarbonate transport via diffusion (extracellular to periplasm), no gene assigned.
- KDO(2)-lipid IV(A) [periplasm] => KDO(2)-lipid IV(A) [extracellular space]. KDO(2)-lipid IV A transport via vector (periplasm to extracellular), no gene assigned.
- Oxalate [extracellular space] <=> Oxalate [periplasm]. Oxalate:Formate antiporter (extracellular to periplasm), encoded by WP_035569938.1 or WP_051596351.1.
- Toluene [extracellular space] <=> Toluene [periplasm]. Toluene  outer membrane porin transport, encoded by WP_035569938.1 or WP_051596351.1.
- Novobiocin [extracellular space] <=> Novobiocin [periplasm]. Novobiocin transport via diffusion (extracellular to periplasm), spontaneous (no gene).
- H+ [periplasm] + Novobiocin [periplasm] => H+ [cytosol] + Novobiocin [extracellular space]. Novobiocin transport via TolC system, encoded by WP_035569797.1 and WP_035569798.1 and WP_051596323.1.
- Rifampin [extracellular space] <=> Rifampin [periplasm]. Rifampin transport via diffusion (extracellular to periplasm), spontaneous (no gene).
- H+ [periplasm] + Rifampin [periplasm] => H+ [cytosol] + Rifampin [extracellular space]. Rifampin transport via TolC system, encoded by WP_035569797.1 and WP_035569798.1 and WP_051596323.1.

Genes: WP_035569938.1, WP_051596351.1, WP_035569797.1, WP_035569798.1, WP_051596323.1

Subsystem: Transport, Outer Membrane